Adenosylcobalamin biosynthesis in Flavobacterium hercynium

Class: Cofactor biosynthesis. Proteins placed by automatic annotation (unreviewed entries).

Sub-pathway: adenosylcobalamin from cob(II)yrinate a,c-diamide
Step 2 of 7: corrinoid adenosyltransferase (EC 2.5.1.17). Genes: B0A66_20100 (A0A226GTE1)
  2 cob(II)yrinate a,c diamide + reduced [electron-transfer flavoprotein] + 2 ATP = 2 adenosylcob(III)yrinate a,c-diamide + 2 triphosphate + oxidized [electron-transfer flavoprotein] + 3 H(+) [RHEA:11528]
  2 cob(II)alamin + reduced [electron-transfer flavoprotein] + 2 ATP = 2 adenosylcob(III)alamin + 2 triphosphate + oxidized [electron-transfer flavoprotein] + 3 H(+) [RHEA:28671]
